A KEGG organism pathway
Organism: Fictibacillus arsenicus (Prokaryotes > Bacteria > Bacilli > Fictibacillus)
Genes are placed on KEGG's reference pathway by orthology. The organism may not use every step.

[Genes]
- ABE41_000720: preprotein translocase subunit SecY [K03076]
- ABE41_000545: preprotein translocase subunit SecE [K03073]
- ABE41_016140: preprotein translocase subunit SecG [K03075]
- ABE41_013660: preprotein translocase subunit YajC [K03210]
- ABE41_020365: OxaA precursor [K03217]
- ABE41_016815: preprotein translocase subunit SecA [K03070; EC 7.4.2.8]
- ABE41_017065: accessory Sec system translocase SecA2 [K03070; EC 7.4.2.8]
- ABE41_009575: signal recognition particle protein [K03106; EC 3.6.5.4]
- ffs (ABE41_000090): signal recognition particle sRNA large type [K01983]
- ABE41_009565: signal recognition particle-docking protein FtsY [K03110]
- ABE41_004475: arsenic-transporting ATPase [K01551; EC 7.3.2.7, 7.3.-.-]
- ABE41_002705: preprotein translocase subunit TatA [K03116]
- ABE41_016795: DNA replication protein DnaD [K03116]
- ABE41_002710: twin arginine-targeting protein translocase TatC [K03118]
- ABE41_016790: twin arginine-targeting protein translocase TatC [K03118]
- ABE41_001070: signal peptidase I [K03100; EC 3.4.21.89]
- ABE41_003090: signal peptidase I [K03100; EC 3.4.21.89]
- ABE41_009605: signal peptidase I [K03100; EC 3.4.21.89]
- ABE41_009340: signal peptidase II [K03101; EC 3.4.23.36]
- ABE41_017170: signal peptidase I [K13280; EC 3.4.21.89]

This pathway is Protein export - Fictibacillus arsenicus.
KEGG pathway far03060
Class: Genetic Information Processing > Folding, sorting and degradation
